RNA biosynthesis > DNA-dependent RNA polymerase (Pol) complexes > Pol II catalytic components > subunit 1
Olea europaea, MapMan bin assignment (PLAZA 5.0)

Identifier: 15.1.2.1
Parent bin: RNA biosynthesis > DNA-dependent RNA polymerase (Pol) complexes > Pol II catalytic components

Genes assigned to this bin (1):
- Oeu012551.1
